# Terpenoid backbone biosynthesis - Methanolobus mangrovi
KEGG pathway mmav00900
Organism: Methanolobus mangrovi (Prokaryotes > Archaea > Methanobacteriota > Methanolobus)
Genes are placed on KEGG's reference pathway by orthology. The organism may not use every step.
Class: Metabolism > Metabolism of terpenoids and polyketides

[C5 isoprenoid biosynthesis, mevalonate pathway, archaea (module M00849, complete in this genome)]
Step 1: Acetyl-CoA <=> Acetoacetyl-CoA. 2 Acetyl-CoA <=> CoA + Acetoacetyl-CoA (R00238, EC 2.3.1.9). Catalysed by acetyl-CoA C-acetyltransferase: RE476_09665.
Step 2: Acetoacetyl-CoA + Acetyl-CoA => (S)-3-Hydroxy-3-methylglutaryl-CoA. (S)-3-Hydroxy-3-methylglutaryl-CoA + CoA <=> Acetyl-CoA + H2O + Acetoacetyl-CoA (R01978, EC 2.3.3.10). Catalysed by hydroxymethylglutaryl-CoA synthase: RE476_09670.
Step 3: (S)-3-Hydroxy-3-methylglutaryl-CoA => (R)-Mevalonate. (R)-Mevalonate + CoA + 2 NADP+ <=> (S)-3-Hydroxy-3-methylglutaryl-CoA + 2 NADPH + 2 H+ (R02082, EC 1.1.1.34). Catalysed by hydroxymethylglutaryl-CoA reductase (NADPH): hmgA (RE476_01590).
Step 4: (R)-Mevalonate => (R)-5-Phosphomevalonate. ATP + (R)-Mevalonate <=> ADP + (R)-5-Phosphomevalonate (R02245, EC 2.7.1.36). Catalysed by mevalonate kinase: RE476_06055.
Step 5: (R)-5-Phosphomevalonate => trans-Anhydromevalonate 5-phosphate. (R)-5-Phosphomevalonate <=> trans-Anhydromevalonate 5-phosphate + H2O (R12894, EC 4.2.1.182). Catalysed by phosphomecalonate degydratase small subunit: RE476_12220; phosphomecalonate degydratase large subunit: RE476_12225.
Step 6: trans-Anhydromevalonate 5-phosphate => Isopentenyl phosphate. trans-Anhydromevalonate 5-phosphate <=> Isopentenyl phosphate + CO2 (R12895, EC 4.1.1.126). Catalysed by flavin prenyltransferase: RE476_12430; anhydromevalonate phosphate decarboxylase: RE476_12230.
Step 7: From the product of step 3: (R)-Mevalonate => (R)-Mevalonate 3-phosphate. Reaction R10779. No gene is listed for this step.
Step 8: (R)-Mevalonate 3-phosphate => (R)-Mevalonate 3,5-bisphosphate. Reaction R10780. No gene is listed for this step.
Step 9: (R)-Mevalonate 3,5-bisphosphate => Isopentenyl phosphate. Reaction R10781. No gene is listed for this step.
Step 10: Isopentenyl phosphate => Isopentenyl diphosphate. ATP + Isopentenyl phosphate <=> ADP + Isopentenyl diphosphate (R10093, EC 2.7.4.26). Catalysed by isopentenyl phosphate kinase: RE476_06060.
Step 11: Isopentenyl diphosphate <=> Dimethylallyl diphosphate (R01123, EC 5.3.3.2). Catalysed by isopentenyl-diphosphate Delta-isomerase: fni (RE476_06065).

[C10-C20 isoprenoid biosynthesis, bacteria (module M00364, complete in this genome)]
Step 1: Dimethylallyl diphosphate + Isopentenyl diphosphate => Geranyl diphosphate. Dimethylallyl diphosphate + Isopentenyl diphosphate <=> Diphosphate + Geranyl diphosphate (R01658, EC 2.5.1.1). Catalysed by geranylgeranyl diphosphate synthase, type I: RE476_06075.
Step 2: Geranyl diphosphate + Isopentenyl diphosphate => trans,trans-Farnesyl diphosphate. Geranyl diphosphate + Isopentenyl diphosphate <=> Diphosphate + trans,trans-Farnesyl diphosphate (R02003, EC 2.5.1.10). Catalysed by geranylgeranyl diphosphate synthase, type I: RE476_06075.
Step 3: trans,trans-Farnesyl diphosphate + Isopentenyl diphosphate => Geranylgeranyl diphosphate. trans,trans-Farnesyl diphosphate + Isopentenyl diphosphate <=> Diphosphate + Geranylgeranyl diphosphate (R02061, EC 2.5.1.29). Catalysed by geranylgeranyl diphosphate synthase, type I: RE476_06075.

[Further reactions]
- trans,trans-Farnesyl diphosphate => di-trans,poly-cis-Undecaprenyl diphosphate. trans,trans-Farnesyl diphosphate + 8 Isopentenyl diphosphate <=> di-trans,poly-cis-Undecaprenyl diphosphate + 8 Diphosphate (R06447, EC 2.5.1.31). Catalysed by undecaprenyl diphosphate synthase: RE476_11075.
- trans,trans-Farnesyl diphosphate => all-trans-Octaprenyl diphosphate. trans,trans-Farnesyl diphosphate + 5 Isopentenyl diphosphate <=> all-trans-Octaprenyl diphosphate + 5 Diphosphate (R09248, EC 2.5.1.90). Catalysed by octaprenyl-diphosphate synthase: RE476_00255.
- Geranylgeranyl diphosphate => tritrans,heptacis-Undecaprenyl diphosphate. Geranylgeranyl diphosphate + 7 Isopentenyl diphosphate <=> 7 Diphosphate + tritrans,heptacis-Undecaprenyl diphosphate (R09730, EC 2.5.1.89). Catalysed by tritrans,polycis-undecaprenyl-diphosphate synthase [geranylgeranyl-diphosphate specific]: uppS (RE476_07200).

[Modules complete in this genome]
- C10-C20 isoprenoid biosynthesis, bacteria (M00364)
- C10-C20 isoprenoid biosynthesis, archaea (M00365)
- C5 isoprenoid biosynthesis, mevalonate pathway, archaea (M00849)
